A KEGG organism pathway
Organism: Haliovirga abyssi (Prokaryotes > Bacteria > Fusobacteriota > Haliovirga)
Derived from the reference map by orthology, which does not show that the pathway is active here.

## Interactions and regulation (reference wiring, genes placed by orthology)
  beta-Lactam antibiotics inhibits HLVA_10200 [mrcA] and HLVA_04620 [mrdA].
  beta-Lactam antibiotics indirectly activates oppA group (oppA, oppB, oppC, oppD, oppF).
  oppA group indirectly activates HLVA_22170 [nagZ].

## Genes
  HLVA_22170: beta-glucosidase [K01207; EC 3.2.1.52]
  oppA (HLVA_02120): peptide ABC transporter substrate-binding protein [K15580]
  oppB (HLVA_02130): oligopeptide transport system permease protein OppB [K15581]
  oppC (HLVA_02140): diguanylate cyclase [K15582]
  oppD (HLVA_02150): oligopeptide transport ATP-binding protein OppD [K15583]
  oppF (HLVA_02160): ABC transporter ATP-binding protein [K10823]
  HLVA_10200: penicillin-binding protein [K05366; EC 2.4.99.28, 3.4.16.4]
  HLVA_04620: cell division protein FtsI [K05515; EC 3.4.16.4]

The pathway described above: beta-Lactam resistance - Haliovirga abyssi
KEGG pathway haby01501
Class: Human Diseases > Drug resistance: antimicrobial

The beta-lactam antibiotics are the most widely used group of antibiotics, which exert their effect by interfering with the structural crosslinking of peptidoglycans in bacterial cell walls. Over the past decades, a rapid increase in the number of beta-lactam-resistant clinical isolates is observed. Bacterial resistance to beta-lactam antibiotics can be achieved by any of the following strategies: producing inactivating enzymes called beta-lactamases, altering the beta-lactam targets of penicillin-binding proteins (PBPs), reducing transport of beta-lactams into the periplasmic space via changes in porins, and using the mechanisms for exclusion of beta-lactams by way of efflux pumps. Resistance may result from intrinsic properties of organisms, through gene mutations, and through plasmid- and transposon-specified genes.
